Regulon: Csa19g040120 targets
Species: Camelina sativa
Database: PlantRegMap
Method: promoter motif matches that lie in conserved elements or pass the FunTFBS conservation filter

Targets with a functional binding site (FunTFBS) (48):
Csa01g019190, Csa02g071460, Csa02g071470, Csa02g073790, Csa03g015740, Csa03g027470, Csa03g033180, Csa03g033190, Csa03g037850, Csa04g015370, Csa04g038270, Csa04g066360, Csa05g001970, Csa05g009310, Csa05g023110, Csa05g030100, Csa05g030110, Csa06g041210, Csa07g008100, Csa08g018880, Csa08g040370, Csa09g005290, Csa09g059520, Csa09g094840, Csa10g051400,
Csa11g061460, Csa12g002240, Csa12g020610, Csa13g007280, Csa13g007290, Csa13g036330, Csa13g036340, Csa14g014900, Csa14g037560, Csa14g037570, Csa15g010730, Csa16g007940, Csa16g045190, Csa16g050330, Csa17g006920, Csa17g029750, Csa17g056950, Csa17g057060, Csa18g014650, Csa19g028990, Csa20g006570, Csa20g006580, Csa20g081090
